Cationic antimicrobial peptide (CAMP) resistance - Actinobacillus delphinicola
KEGG pathway adp01503
Organism: Actinobacillus delphinicola (Prokaryotes > Bacteria > other Gammaproteobacteria > Actinobacillus)
Projected from a reference pathway through KEGG orthologs, so not all of it need apply to this organism.
Class: Human Diseases > Drug resistance: antimicrobial

Cationic antimicrobial peptides (CAMPs) play an important role in host defense against microbial infection and are key components of the innate immune response. These are found among all classes of life ranging from prokaryotes to humans. In addition to the natural peptides, thousands of synthetic variants have been produced. CAMPs weaken the integrity of the bacterial inner and outer membranes and subsequently kill bacterial cells. On the other hand, bacteria have developed a number of mechanisms against CAMPs. These resistance mechanisms include decreased affinity to CAMPs by substitution of anionic cell surface constituents with cationic molecules; biosynthesis and crosslinking of cell envelope components; external trapping mechanisms that bind or neutralize the CAMPs by direct secretion of proteins, or the release of CAMPs binding molecules from the host cell surface; membrane efflux pumps; and production of peptidases.

Interactions and regulation (reference wiring, genes placed by orthology):
  dppA binds sapB.
  gsiA_2 binds sapB.
  gsiA_1 binds sapC.
  ttgA binds bepE.
  lpxA activates KDO2-lipid A.

Genes:
  dppA (NCTC12871_00903): extracellular solute-binding protein [K19226]
  sapB (NCTC12871_00902): binding-protein-dependent transport systems inner membrane component [K19227]
  sapC (NCTC12871_00901): binding-protein-dependent transport system inner membrane protein [K19228]
  gsiA_2 (NCTC12871_00900): oligopeptide/dipeptide ABC transporter ATPase [K19229]
  gsiA_1 (NCTC12871_00899): ABC transporter-like protein [K19230]
  amiB (NCTC12871_00068): N-acetylmuramoyl-L-alanine amidase [K01448; EC 3.5.1.28]
  dsbA (NCTC12871_00465): DSBA oxidoreductase [K03673; EC 1.8.4.15]
  ttgA (NCTC12871_00880): RND family efflux transporter MFP subunit [K03585]
  bepE (NCTC12871_00879): acriflavin resistance protein [K18138]
  lpxA (NCTC12871_01516): UDP-N-acetylglucosamine acyltransferase [K00677; EC 2.3.1.129]
